AGORA2 Dyadobacter fermentans DSM 18053: Nucleotide interconversion
Organism: Dyadobacter fermentans DSM 18053
67 reactions and 38 genes.

- AMP + ATP ⇌ 2 ADP in the cytosol. Adenylate Kinase (EC 2.7.4.3), encoded by 471854.5.4212_17.peg. Rhea 12976; KEGG R00127; MetaNetX MNXR95450.
- AMP + GTP ⇌ ADP + GDP in the cytosol. Adentylate Kinase (GTP) (EC 2.7.4.10, 2.7.4.4), encoded by 471854.5.4212_17.peg. MetaNetX MNXR95452.
- ATP → 3,5-cyclic AMP(1-) + Diphosphate in the cytosol. Adenylate Cyclase (EC 4.6.1.1), encoded by g.1690.peg.261 or g.1690.peg.261. Rhea 15392; KEGG R00089; MetaNetX MNXR95444.
- 3,5-cyclic AMP(1-) + H2O → AMP + H+ in the cytosol. 3, 5-Cyclic-Nucleotide Phosphodiesterase (EC 3.1.4.17, 3.1.4.53), encoded by g.1690.peg.5785. Rhea 25280; KEGG R00191; MetaNetX MNXR95886.
- ADPribose + H2O → AMP + 2 H+ + alpha-D-Ribose 5-phosphate in the cytosol. ADPribose Diphosphatase (EC 3.6.1.13), encoded by g.1690.peg.4902. MetaNetX MNXR95480.
- AMP + H2O + H+ → IMP + Ammonium in the cytosol. Adenosine Monophosphate Deaminase (EC 3.5.4.17, 3.5.4.6), encoded by g.1690.peg.1709. Rhea 14780; KEGG R00181; MetaNetX MNXR95824.
- L-aspartate + GTP + IMP → N6-(1,2-Dicarboxyethyl)-AMP + GDP + 2 H+ + phosphate in the cytosol. Adenylosuccinate Synthase (EC 6.3.4.4), encoded by 471854.5.1295.peg or 471854.5.4704.peg. Rhea 15756; KEGG R01135; MetaNetX MNXR95495.
- H2O + IMP + NAD+ → H+ + NADH + Xanthosine 5-phosphate in the cytosol. IMP Dehydrogenase (EC 1.1.1.205), encoded by 471854.5.2784_19.peg. Rhea 11711; KEGG R01130; MetaNetX MNXR100830.
- ATP + L-glutamine + H2O + Xanthosine 5-phosphate → AMP + L-glutamate + GMP + 2 H+ + Diphosphate in the cytosol. GMP Synthase (EC 6.3.5.2), encoded by 471854.5.4566_17.peg. Rhea 11683; KEGG R01231; MetaNetX MNXR100384.
- ATP + GMP ⇌ ADP + GDP in the cytosol. Guanylate Kinase (GMP:ATP) (EC 2.7.4.8), encoded by g.1690.peg.3824 or g.1690.peg.3824. Rhea 20783; KEGG R00332; MetaNetX MNXR100144.
- dATP + GMP ⇌ dADP + GDP in the cytosol. guanylate kinase (GMPdATP) (EC 2.7.4.8), encoded by g.1690.peg.3824. MetaNetX MNXR69139.
- AMP + dATP ⇌ ADP + dADP in the cytosol. adenylate kinase (dATP), encoded by 471854.5.4212_17.peg.
- ATP + dADP ⇌ ADP + dATP in the cytosol. Nucleoside-Diphosphate Kinase (ATP:dADP) (EC 2.7.4.6), encoded by g.1690.peg.3089. Rhea 27677; KEGG R01137; MetaNetX MNXR101940.
- ATP + dAMP(2-) ⇌ ADP + dADP in the cytosol. ATP:AMP Phosphotransferase Ec:2.7.4.11, encoded by g.1690.peg.3774. MetaNetX MNXR68634.
- GMP + H2O → Guanosine + phosphate in the cytosol. 5-Nucleotidase (GMP) (EC 3.1.3.5), encoded by g.1690.peg.2811 or g.1690.peg.2084. Rhea 27717; KEGG R01227; MetaNetX MNXR100381.
- Guanosine + H2O → Guanine + D-ribose in the cytosol. Guanosine ribohydrolase (EC 3.2.2.1), encoded by g.1690.peg.3044 or g.1690.peg.1205. MetaNetX MNXR69180.
- Guanosine + H2O + H+ ⇌ Ammonium + xanthosine in the cytosol. Guanosine Aminohydrolase (EC 3.5.4.15), encoded by g.1690.peg.3467. KEGG R02145; MetaNetX MNXR105466.
- H2O + xanthosine → D-ribose + Xanthine in the cytosol. Xanthosine hydrolase (EC 3.2.2.8), encoded by g.1690.peg.3044 or g.1690.peg.1205. MetaNetX MNXR70077.
- H2O + Xanthosine 5-phosphate → phosphate + xanthosine in the cytosol. 5-Nucleotidase (XMP) (EC 3.1.3.5), encoded by g.1690.peg.2811 or g.1690.peg.2084. Rhea 28533; KEGG R02719; MetaNetX MNXR102029.
- AMP + H2O → Adenine + alpha-D-Ribose 5-phosphate in the cytosol. AMP nucleosidase (EC 3.2.2.4), encoded by g.1690.peg.1099. MetaNetX MNXR68363.
- Adenine + H2O + H+ → Hypoxanthine + Ammonium in the cytosol. adenine deaminase (EC 3.5.4.2), encoded by g.1690.peg.5048. Rhea 23691; KEGG R01244; MetaNetX MNXR95443.
- H2O + Hypoxanthine + NAD+ → H+ + NADH + Xanthine in the cytosol. hypoxanthine dehydrogenase (EC 1.17.1.4), encoded by g.1690.peg.324 or g.1690.peg.851. Rhea 24673; KEGG R01768; MetaNetX MNXR100747.
- H2O + adenosine 3,5-bismonophosphate(4-) → AMP + phosphate in the cytosol. 3, 5-Bisphosphate Nucleotidase (EC 3.1.3.7, 3.1.3.97), no gene assigned. Rhea 10043; KEGG R00188; MetaNetX MNXR96321.
- ATP + Cytidine → ADP + CMP + H+ in the cytosol. ATPcytidine 5-Phosphotransferase (EC 2.7.1.213, 2.7.1.48), encoded by g.1690.peg.4383. Rhea 24677; KEGG R00513; MetaNetX MNXR97041.
- Cytidine + GTP → CMP + GDP + H+ in the cytosol. cytidine kinase (GTP) (EC 2.7.1.213, 2.7.1.48), encoded by g.1690.peg.4383. Rhea 28165; KEGG R00517; MetaNetX MNXR97042.
- ATP + CMP ⇌ ADP + CDP in the cytosol. Cytidylate Kinase (CMP) (EC 2.7.4.14, 2.7.4.25), encoded by g.1690.peg.5411. Rhea 11603; KEGG R00512; MetaNetX MNXR97047.
- AMP + CTP ⇌ ADP + CDP in the cytosol. adenylate kinase (CTP), encoded by 471854.5.4212_17.peg.
- ATP + CDP ⇌ ADP + CTP in the cytosol. Nucleoside-Diphosphate Kinase (ATP:CDP) (EC 2.7.4.6), encoded by g.1690.peg.3089. Rhea 25240; KEGG R00570; MetaNetX MNXR101936.
- CDP + Reduced thioredoxin → dCDP + H2O + Oxidized thioredoxin in the cytosol. Ribonucleoside-Diphosphate Reductase (CDP) (EC 1.17.4.1), encoded by g.1690.peg.2800 or g.1690.peg.2464. KEGG R02024; MetaNetX MNXR104064.
- AMP + dCTP ⇌ ADP + dCDP in the cytosol. adenylate kinase (dCTP), encoded by 471854.5.4212_17.peg.
- ATP + dCMP ⇌ ADP + dCDP in the cytosol. Cytidylate Kinase (dCMP) (EC 2.7.4.13, 2.7.4.14, 2.7.4.25), encoded by g.1690.peg.5411. Rhea 25097; KEGG R01665; MetaNetX MNXR97053.
- ATP + dCDP ⇌ ADP + dCTP in the cytosol. Nucleoside-Diphosphate Kinase (ATP:dCDP) (EC 2.7.4.6), encoded by g.1690.peg.3089. Rhea 27681; KEGG R02326; MetaNetX MNXR101939.
- ATP + Deoxyuridine → ADP + dUMP + H+ in the cytosol. Deoxyuridine Kinase (ATP:Deoxyuridine) (EC 2.7.1.145, 2.7.1.21), encoded by g.1690.peg.3496. Rhea 28209; KEGG R02099; MetaNetX MNXR97817.
- dUMP + 5,10-Methylenetetrahydrofolate → 7,8-Dihydrofolate + dTMP in the cytosol. Thymidylate Synthase (EC 2.1.1.45), encoded by 471854.5.5141_20.peg. KEGG R02101; MetaNetX MNXR104889.
- ATP + dTMP → ADP + dTDP in the cytosol. DTMP Kinase (EC 2.7.4.12, 2.7.4.13, 2.7.4.9), no gene assigned. Rhea 13520; KEGG R02094; MetaNetX MNXR97804.
- AMP + dTTP ⇌ ADP + dTDP in the cytosol. adenylate kinase (dTTP), encoded by 471854.5.4212_17.peg.
- ATP + dTDP ⇌ ADP + dTTP in the cytosol. Nucleoside-Diphosphate Kinase (ATP:dTDP) (EC 2.7.4.6), encoded by g.1690.peg.3089. Rhea 27685; KEGG R02093; MetaNetX MNXR101937.
- ATP + dUMP ⇌ ADP + dUDP in the cytosol. ATP:dUMP Phosphotransferase (EC 3.2.1.18), encoded by g.1690.peg.3824. MetaNetX MNXR70065.
- AMP + dUTP ⇌ ADP + dUDP in the cytosol. adenylate kinase (dUTP), encoded by 471854.5.4212_17.peg.
- ATP + dUDP ⇌ ADP + dUTP in the cytosol. Nucleoside-Diphosphate Kinase (ATP:dUDP) (EC 2.7.4.6), encoded by g.1690.peg.3089. Rhea 28585; KEGG R02331; MetaNetX MNXR101938.
- H2O + Inosine → Hypoxanthine + D-ribose in the cytosol. Inosine hydrolase (EC 3.2.2.8), encoded by g.1690.peg.3044 or g.1690.peg.1205. MetaNetX MNXR69281.
- ATP + GDP ⇌ ADP + GTP in the cytosol. Nucleoside-Diphosphate Kinase (ATP:GDP) (EC 2.7.4.6), encoded by g.1690.peg.3089. Rhea 27689; KEGG R00330; MetaNetX MNXR96119.
- ATP + UDP ⇌ ADP + UTP in the cytosol. Nucleoside-Diphosphate Kinase (ATP:UDP) (EC 2.7.4.6), encoded by 471854.5.4505_16.peg. Rhea 25101; KEGG R00156; MetaNetX MNXR101935.
- ATP + Ammonium + UTP → ADP + CTP + 2 H+ + phosphate in the cytosol. CTP Synthase (NH3) (EC 6.3.4.2), encoded by g.1690.peg.553 or g.1690.peg.3104. Rhea 16600; KEGG R00571; MetaNetX MNXR96944.
- Cytidine + UTP → CMP + H+ + UDP in the cytosol. UTPcytidine 5-phosphotransferase (EC 2.7.1.48), encoded by g.1690.peg.4383. MetaNetX MNXR73672.
- AMP + UTP ⇌ ADP + UDP in the cytosol. Uridine triphosphate:AMP phosphotransferase (EC 2.7.4.10), encoded by 471854.5.4212_17.peg. MetaNetX MNXR73615.
- AMP + H2O → Adenosine + phosphate in the cytosol. 5-Nucleotidase (AMP) (EC 3.1.3.5), encoded by g.1690.peg.2084 or g.1690.peg.2811. Rhea 29378; KEGG R00183; MetaNetX MNXR102037.
- Adenosine + ATP → ADP + AMP + H+ in the cytosol. Adenosine Kinase (EC 2.7.1.20, 2.7.1.74), encoded by g.1690.peg.4644. Rhea 20827; KEGG R00185; MetaNetX MNXR95456.
- 3,5-cyclic GMP(1-) + H2O → GMP + H+ in the cytosol. 3, 5-Cyclic-Nucleotide Phosphodiesterase (EC 3.1.4.17, 3.1.4.35), encoded by g.1690.peg.5785. Rhea 16960; KEGG R01234; MetaNetX MNXR100078.
- H2O + Guanosine 3,5-bis(diphosphate) → GDP + Diphosphate in the cytosol. guanosine-3,5-bis(diphosphate) 3-diphosphatase (EC 3.1.7.2), encoded by g.1690.peg.4575. MetaNetX MNXR69771.
- ADP + Reduced thioredoxin → dADP + H2O + Oxidized thioredoxin in the cytosol. Ribonucleoside-Diphosphate Reductase (ADP) (EC 1.17.4.1), encoded by g.1690.peg.2800 or g.1690.peg.2464. KEGG R02017; MetaNetX MNXR104060.
- GDP + Reduced thioredoxin → dGDP + H2O + Oxidized thioredoxin in the cytosol. Ribonucleoside-Diphosphate Reductase (GDP) (EC 1.17.4.1), encoded by g.1690.peg.2800 or g.1690.peg.2464. KEGG R02019; MetaNetX MNXR104062.
- AMP + dGTP ⇌ ADP + dGDP in the cytosol. adenylate kinase (dGTP), encoded by 471854.5.4212_17.peg.
- ATP + dGMP ⇌ ADP + dGDP in the cytosol. Deoxyguanylate Kinase (dGMP:ATP) (EC 2.7.4.12, 2.7.4.13, 2.7.4.8), encoded by g.1690.peg.3824 or g.1690.peg.3824. Rhea 12700; KEGG R02090; MetaNetX MNXR97320.
- ATP + dGDP ⇌ ADP + dGTP in the cytosol. Nucleoside-Diphosphate Kinase (ATP:dGDP) (EC 2.7.4.6), encoded by g.1690.peg.3089. Rhea 27693; KEGG R01857; MetaNetX MNXR96118.
- dGTP + H2O → Deoxyguanosine + triphosphate(5-) in the cytosol. Nucleoside triphosphate tripolyhydrolase (EC 3.1.5.1), encoded by g.1690.peg.2660 or g.1690.peg.2970. MetaNetX MNXR69563.
- ATP + Deoxyguanosine → ADP + dGMP + H+ in the cytosol. ATP:Deoxyguanosine 5-Phosphotransferase (EC 2.7.1.113), encoded by (g.1690.peg.4043 and g.1690.peg.4043) or g.1690.peg.4043. MetaNetX MNXR1527.
- dGMP + H2O → Deoxyguanosine + phosphate in the cytosol. 5-Nucleotidase (dGMP) (EC 3.1.3.5, 3.1.3.89), encoded by g.1690.peg.2084 or g.1690.peg.2811. Rhea 29382; KEGG R01968; MetaNetX MNXR102038.
- AMP + triphosphate(5-) ⇌ ADP + Diphosphate in the cytosol. adenylate kinase (Inorganic triphosphate) (EC 2.7.4.3), encoded by g.1690.peg.3774. MetaNetX MNXR480.
- Reduced thioredoxin + UDP → dUDP + H2O + Oxidized thioredoxin in the cytosol. Ribonucleoside-Diphosphate Reductase (UDP) (EC 1.17.4.1), encoded by g.1690.peg.2800 or g.1690.peg.2464. KEGG R02018; MetaNetX MNXR104066.
- ATP + H+ + sulfate → 5-adenylyl sulfate(2-) + Diphosphate in the cytosol. Sulfate Adenylyltransferase (EC 2.7.7.4), encoded by 471854.5.2691_10.peg or 471854.5.2692_9.peg. KEGG R00529; MetaNetX MNXR104240.
- ATP + Thymidine → ADP + dTMP + H+ in the cytosol. Thymidine Kinase (ATP:Thymidine) (EC 2.7.1.145, 2.7.1.21), encoded by g.1690.peg.3496. KEGG R01567; MetaNetX MNXR104885.
- ATP + UMP ⇌ ADP + UDP in the cytosol. UMP Kinase (EC 2.7.4.14, 2.7.4.22, 2.7.4.4), encoded by 471854.4.peg.5042. KEGG R00158; MetaNetX MNXR105118.
- Cytidine + ITP(3-) → CMP + H+ + IDP(3-) in the cytosol. ITPcytidine 5-phosphotransferase (EC 2.7.4.14), encoded by g.1690.peg.5411. MetaNetX MNXR73711.
- ATP + IDP(3-) ⇌ ADP + ITP(3-) in the cytosol. Nucleoside-Diphosphate Kinase (ATP:IDP) (EC 2.7.4.6), encoded by g.1690.peg.3089. Rhea 30350; KEGG R00722; MetaNetX MNXR101941.
- ATP + 2-deoxyadenosine → ADP + dAMP(2-) + H+ in the cytosol. Deoxyadenosine Kinase (EC 2.7.1.145, 2.7.1.74, 2.7.1.76), encoded by g.1690.peg.4043 and g.1690.peg.4043. Rhea 23455; KEGG R02089; MetaNetX MNXR97079.
- dAMP(2-) + H2O → 2-deoxyadenosine + phosphate in the cytosol. 5-Nucleotidase (dAMP) (EC 3.1.3.5, 3.1.3.89), encoded by g.1690.peg.2084 or g.1690.peg.2811. Rhea 29374; KEGG R02088; MetaNetX MNXR102036.